Path2Models BMID000000140528: Ubiquinone and other terpenoid-quinone biosynthesis
Organism: Drosophila erecta
20 reactions and 11 genes.
The model assigns no subsystems; reactions are grouped by the KEGG pathway of their KEGG reaction, so a group may be only a fragment of its pathway. Arrows are two-way because the pipeline did not curate directions.

- S-adenosyl-L-homocysteine + 3-Polyprenyl-4-hydroxy-5-methoxybenzoate <=> S-adenosyl-L-methionine + 3-Polyprenyl-4,5-dihydroxybenzoate in the intracellular. S-adenosyl-L-methionine:3-Polyprenyl-4,5-dihydroxylate 5-O-methyltransferase (EC 2.1.1.114), encoded by Coq3.
- H(+) + S-adenosyl-L-homocysteine + 3-all-trans-hexaprenyl-4-hydroxy-5-methoxybenzoate <=> S-adenosyl-L-methionine + 3-all-trans-hexaprenyl-4,5-dihydroxybenzoate in the intracellular. S-adenosyl-L-methionine:3-hexaprenyl-4,5-dihydroxylate O-methyltransferase (EC 2.1.1.114), encoded by Coq3.
- S-adenosyl-L-homocysteine + 2-Polyprenyl-3-methyl-6-methoxy-1,4-benzoquinone <=> S-adenosyl-L-methionine + 2-Polyprenyl-6-methoxy-1,4-benzoquinone in the intracellular. R08774 (EC 2.1.1.201), encoded by Coq5.
- H2O + 2-Polyprenyl-6-methoxy-1,4-benzoquinone <=> dioxygen + 2-Polyprenyl-6-methoxyphenol in the intracellular. R08773 (EC 1.14.13.-), encoded by Coq6.
- CO(2) + homogentisate <=> 3-(4-hydroxyphenyl)pyruvate + dioxygen in the intracellular. 4-Hydroxyphenylpyruvate:oxygen oxidoreductase (hydroxylating,decarboxylating) (EC 1.13.11.27), encoded by LOC6546071.
- 2-oxoglutarate + L-tyrosine zwitterion <=> 3-(4-hydroxyphenyl)pyruvate + L-glutamate in the intracellular. L-tyrosine:2-oxoglutarate aminotransferase (EC 2.6.1.1, 2.6.1.5, 2.6.1.57, 2.6.1.9), encoded by Tat or Got1 or Got2.
- H2O + 2-hexaprenyl-6-methoxy-1,4-benzoquinone <=> dioxygen + 2-hexaprenyl-6-methoxyphenol in the intracellular. R04982 (EC 1.14.13.-), encoded by Coq6.
- H2O + NADP(+) + 2-Polyprenyl-3-methyl-5-hydroxy-6-methoxy-1,4-benzoquinone <=> H(+) + dioxygen + NADPH + 2-Polyprenyl-3-methyl-6-methoxy-1,4-benzoquinone in the intracellular. R08775 (EC 1.14.13.-), encoded by Coq7.
- H(+) + H2O + NADP(+) + 2-Hexaprenyl-3-methyl-5-hydroxy-6-methoxy-1,4-benzoquinone <=> H(+) + dioxygen + NADPH + 2-Hexaprenyl-3-methyl-6-methoxy-1,4-benzoquinone in the intracellular. R04984 (EC 1.14.13.-), encoded by Coq7.
- H(+) + S-adenosyl-L-homocysteine + 2-Hexaprenyl-3-methyl-6-methoxy-1,4-benzoquinone <=> S-adenosyl-L-methionine + 2-hexaprenyl-6-methoxy-1,4-benzoquinone in the intracellular. R04983 (EC 2.1.1.201), encoded by Coq5.
- S-adenosyl-L-homocysteine + Ubiquinone <=> S-adenosyl-L-methionine + 2-Polyprenyl-3-methyl-5-hydroxy-6-methoxy-1,4-benzoquinone in the intracellular. R08781 (EC 2.1.1.114, 2.1.1.64), encoded by Coq3.
- Ubiquinone-6 + S-adenosyl-L-homocysteine <=> S-adenosyl-L-methionine + 2-Hexaprenyl-3-methyl-5-hydroxy-6-methoxy-1,4-benzoquinone in the intracellular. S-adenosyl-L-methionine:2-hexaprenyl-3-methyl-5-hydroxy-6-methoxy-1,4-benzoquinone 3-O-methyltransferase (EC 2.1.1.114), encoded by Coq3.
- H(+) + S-adenosyl-L-homocysteine + Ubiquinone-9 <=> S-adenosyl-L-methionine + 3-demethylubiquinone-9 in the intracellular. S-adenosyl-L-methionine:2-nonaprenyl-3-methyl-5-hydroxy-6-methoxy-1,4-benzoquinone 3-O-methyltransferase (EC 2.1.1.64), encoded by Coq3.
- H2O + 2,3-epoxyphylloquinone + Gla protein <=> CO(2) + phyllohydroquinone + dioxygen + Gla protein precursor in the intracellular. peptidyl-glutamate 4-carboxylase (2-methyl-3-phytyl-1,4-naphthoquinone-epoxidizing) (EC 4.1.1.90), encoded by LOC6545421.
- H2O + Gla protein + 2,3-Epoxymenaquinone <=> CO(2) + dioxygen + Menaquinol + Gla protein precursor in the intracellular. peptidyl-glutamate 4-carboxylase (menaquinone-epoxidizing) (EC 4.1.1.90), encoded by LOC6545421.
- H2O + (4R,5R)-1,2-dithiane-4,5-diol + Menaquinone <=> L-1,4-dithiothreitol + 2,3-Epoxymenaquinone in the intracellular. menaquinone:oxidized-dithiothreitol oxidoreductase (EC 1.1.4.1), encoded by Vkor.
- Phylloquinone + H2O + (4R,5R)-1,2-dithiane-4,5-diol <=> L-1,4-dithiothreitol + 2,3-epoxyphylloquinone in the intracellular. 2-methyl-3-phytyl-1,4-naphthoquinone:oxidized-dithiothreitol oxidoreductase (EC 1.1.4.1), encoded by Vkor.
- H(+) + diphosphate(3-) + 4-Hydroxy-3-polyprenylbenzoate <=> 4-hydroxybenzoate + all-trans-Polyprenyl diphosphate in the intracellular. Polyisopentenylpyrolinate:4-hydroxybenzoate nonaprenyltransferase (EC 2.5.1.-, 2.5.1.39), encoded by Coq2.
- all-trans-Hexaprenyl diphosphate + 4-hydroxybenzoate <=> diphosphate(3-) + 3-hexaprenyl-4-hydroxybenzoate in the intracellular. R05616 (EC 2.5.1.-, 2.5.1.39), encoded by Coq2.
- H(+) + diphosphate(3-) + nonaprenyl-4-hydroxybenzoate <=> 4-hydroxybenzoate + Solanesyl diphosphate in the intracellular. solanesyl-diphosphate:4-hydroxybenzoate nonaprenyltransferase (EC 2.5.1.39), encoded by Coq2.